One subsystem of Gut microbiome atlas model msp_0753, a genome-scale metabolic model of unclassified Muribaculaceae (metagenomic species pangenome msp_0753): 12 reactions.
The model file names no subsystems; reactions are grouped by the subsystem or pathway that their identifiers have in BiGG, VMH, KEGG or MetaCyc, so a group may be only a fragment of its pathway.

1. GTP 7,8-8,9-dihydrolase, EC 3.5.4.16
   H2O + GTP → Formamidopyrimidine nucleoside triphosphate  (cytosol)

2. Formamidopyrimidine nucleoside triphosphate 7,8-8,9-dihydrolase, EC 3.5.4.16
   H2O + Formamidopyrimidine nucleoside triphosphate ⇌ Formate + H+ + 2,5-Diaminopyrimidine nucleoside triphosphate  (cytosol)

3. GTP 7,8-8,9-dihydrolase, EC 3.5.4.16, 6.-.-.-
   2,5-Diaminopyrimidine nucleoside triphosphate ⇌ 2,5-Diamino-6-(5'-triphosphoryl-3',4'-trihydroxy-2'-oxopentyl)- amino-4-oxopyrimidine  (cytosol)

4. 2-Amino-4-hydroxy-6-(erythro-1,2,3-trihydroxypropyl), EC 3.5.4.16
   2,5-Diamino-6-(5'-triphosphoryl-3',4'-trihydroxy-2'-oxopentyl)- amino-4-oxopyrimidine → H2O + 7,8-Dihydroneopterin 3'-triphosphate  (cytosol)

5. 2-Amino-4-hydroxy-6-(erythro-1,2,3-trihydroxypropyl), EC 4.2.3.12
   7,8-Dihydroneopterin 3'-triphosphate ⇌ H+ + Triphosphate + 6-Pyruvoyltetrahydropterin  (cytosol)

6. 2-Amino-4-hydroxy-6-(erythro-1,2,3-trihydroxypropyl), EC 3.1.3.1
   3 H2O + 7,8-Dihydroneopterin 3'-triphosphate → 3 Phosphate + 3 H+ + Dihydroneopterin  (cytosol)

7. 2-Amino-4-hydroxy-6-(D-erythro-1,2,3-trihydroxypropyl)-7,8-, EC 4.1.2.25
   Dihydroneopterin ⇌ Glycolaldehyde + 6-hydroxymethyl dihydropterin  (cytosol)

8. 2-Amino-4-hydroxy-6-hydroxymethyl-7,8-dihydropteridine:4-, EC 2.5.1.15
   ABEE + 6-hydroxymethyl dihydropterin → H2O + Dihydropteroate  (cytosol)

9. 7,8-dihydropteroate:L-glutamate ligase (ADP-forming), EC 6.3.2.12, 6.3.2.17
   ATP + L-Glutamate + Dihydropteroate → ADP + Phosphate + H+ + Dihydrofolate  (cytosol)

10. ATP:2-amino-4-hydroxy-6-hydroxymethyl-7,8-dihydropteridine, EC 2.7.6.3
   ATP + 6-hydroxymethyl dihydropterin → AMP + 2-Amino-4-hydroxy-6-hydroxymethyl-7-8-dihydropteridinediphosphate  (cytosol)

11. 2-Amino-4-hydroxy-6-hydroxymethyl-7,8-dihydropteridine-, EC 2.5.1.15
   ABEE + 2-Amino-4-hydroxy-6-hydroxymethyl-7-8-dihydropteridinediphosphate → PPi + Dihydropteroate  (cytosol)

12. Tetrahydrofolate:L-glutamate gamma-ligase (ADP-forming), EC 6.3.2.17
   ATP + L-Glutamate + Tetrahydrofolate → ADP + Phosphate + H+ + THF-L-glutamate  (cytosol)

Subsystem: Folate biosynthesis